brassinosteroid biosynthesis I

Organism: Cajanus Cajan
Source: PigeonpeaCyc enzyme list, placed on PMN pathways by enzyme name (computationally predicted pathway/genome database)

Reaction steps:
1. campesterol => campest-4-en-3β-ol (EC 5.3.3.1; RXN-709)
   no enzyme is linked to this step in the database
2. campest-4-en-3β-ol + NAD+ => campest-4-en-3-one + NADH + H+ (EC 1.1.1.357; RXN-710)
   no enzyme is linked to this step in the database
3. H+ + campest-4-en-3-one + NADPH => (5α)-campestan-3-one + NADP+ (EC 1.3.1; RXN-711)
   no enzyme is linked to this step in the database
4. (5α)-campestan-3-one + a reduced two electron carrier => campestanol + an oxidized electron carrier (EC 1.1; RXN-712)
   no enzyme is linked to this step in the database
5. H+ + campestanol + dioxygen + NADPH => 6-deoxocathasterone + H2O + NADP+ (EC 1.14.13; RXN-773)
   enzyme: campestanol hydroxylase, encoded by CAJAN_48425.1, CAJAN_12671.1, CAJAN_24180.1
6. 6-deoxocathasterone + dioxygen + a reduced two electron carrier => 6-deoxoteasterone + H2O + an oxidized electron carrier (EC 1.14.99; RXN-774)
   enzyme: 6-deoxocathasterone hydroxylase, encoded by CAJAN_19499.1, CAJAN_41978.1
7. 6-deoxoteasterone + an oxidized electron carrier => 3-dehydro-6-deoxoteasterone + a reduced two electron carrier (EC 1.1; RXN-775)
   no enzyme is linked to this step in the database
8. 3-dehydro-6-deoxoteasterone + a reduced two electron carrier => 6-deoxotyphasterol + an oxidized electron carrier (EC 1.1; RXN-776)
   no enzyme is linked to this step in the database
9. 6-deoxotyphasterol + dioxygen + a reduced [NADPH-hemoprotein reductase] => 6-deoxocastasterone + H2O + an oxidized [NADPH-hemoprotein reductase] (EC 1.14.14; RXN-777)
   enzyme: 6-deoxotyphasterol C-23 hydroxylase, encoded by CAJAN_30305.1, CAJAN_12826.1, CAJAN_00513.1
10. 6-deoxocastasterone + dioxygen + NADPH + H+ => 6α-hydroxy-castasterone + H2O + NADP+ (EC 1.14.13; RXN-778)
   no enzyme is linked to this step in the database
11. 6α-hydroxy-castasterone + NADP+ => castasterone + NADPH + H+ (EC 1.1.1; RXN-779)
   enzyme: castasterone synthase, encoded by CAJAN_08764.1, CAJAN_40876.1, CAJAN_48237.1, CAJAN_27398.1
12. 6-deoxotyphasterol + dioxygen + NADPH + H+ => 6-hydroxytyphasterol + H2O + NADP+ (EC 1.14.13; RXN-4241)
   no enzyme is linked to this step in the database
   follows step 8
13. 6-hydroxytyphasterol + NADP+ => typhasterol + NADPH + H+ (EC 1.1.1; RXN-16171)
   no enzyme is linked to this step in the database
14. 3-dehydro-6-deoxoteasterone + dioxygen + NADPH + H+ => 3-dehydro-6-hydroxyteasterone + H2O + NADP+ (EC 1.14.13; RXN-11535)
   no enzyme is linked to this step in the database
   follows step 7
15. 3-dehydro-6-hydroxyteasterone + NADP+ => 3-dehydroteasterone + NADPH + H+ (EC 1.1.1; RXN-16173)
   no enzyme is linked to this step in the database
16. 6-deoxoteasterone + dioxygen + NADPH + H+ => 6-hydroxyteasterone + H2O + NADP+ (EC 1.14.13; RXN-11536)
   no enzyme is linked to this step in the database
   follows step 6
17. 6-hydroxyteasterone + NADP+ => teasterone + NADPH + H+ (EC 1.1.1; RXN-16172)
   no enzyme is linked to this step in the database
18. campestanol + dioxygen + a reduced two electron carrier => (6α)-hydroxycampestanol + H2O + an oxidized electron carrier (EC 1.14.99; RXN-713)
   no enzyme is linked to this step in the database
   follows step 4
19. (6α)-hydroxycampestanol + an oxidized electron carrier => 6-oxocampestanol + a reduced two electron carrier (RXN-714)
   no enzyme is linked to this step in the database
20. H+ + 6-oxocampestanol + dioxygen + NADPH => cathasterone + H2O + NADP+ (EC 1.14.13; RXN-715)
   enzyme: 6-oxocampestanol hydroxylase, encoded by CAJAN_48425.1, CAJAN_12671.1, CAJAN_24180.1
21. cathasterone + dioxygen + a reduced two electron carrier => teasterone + H2O + an oxidized electron carrier (EC 1.14.99; RXN-716)
   enzyme: cathasterone hydroxylase, encoded by CAJAN_19499.1, CAJAN_41978.1
22. teasterone + an oxidized electron carrier => 3-dehydroteasterone + a reduced two electron carrier (RXN-717)
   no enzyme is linked to this step in the database
   follows step 17
23. 3-dehydroteasterone + a reduced two electron carrier => typhasterol + an oxidized electron carrier (RXN-718)
   no enzyme is linked to this step in the database
   follows step 15
24. typhasterol + dioxygen + a reduced two electron carrier => castasterone + H2O + an oxidized electron carrier (EC 1.14.99; RXN-719)
   enzyme: typhasterol C-23 hydroxylase, encoded by CAJAN_30305.1, CAJAN_12826.1, CAJAN_00513.1
   follows step 13
25. H+ + castasterone + NADPH + dioxygen => brassinolide + NADP+ + H2O (EC 1.14.13; RXN-720)
   enzyme: brassinolide synthase, encoded by CAJAN_08764.1, CAJAN_40876.1, CAJAN_48237.1, CAJAN_27398.1
   follows step 11

Genes (12): CAJAN_48425.1, CAJAN_12671.1, CAJAN_24180.1, CAJAN_19499.1, CAJAN_41978.1, CAJAN_30305.1, CAJAN_12826.1, CAJAN_00513.1, CAJAN_08764.1, CAJAN_40876.1, CAJAN_48237.1, CAJAN_27398.1

Identifier: PWY-699
Synonyms: brassinosteroid biosynthesis - early and late C-6 oxidation pathways
Pathway class: Brassinosteroid Biosynthesis
Evidence in the reference record: experimental
References: PMID 11746219, 10982435, 11268216, 9865154, 14502988, 17138693

Summary (from the reference record of this pathway):
Brassinosteroids are steroidal hormones that regulate the growth and development of plants. Brassinosteroids are C27, C28 and C29 steroids depending on their C-24 alkyl substituents. More than 50 free, naturally occurring brassinosteroids have been identified in plants, of which brassinolide (BL) is the most biologically active C28, and together with its C28 congeners, is distributed widely in the plant kingdom [PMID 15012241]. The biosynthesis pathway of brassinolide was initially elucidated using cultured Catharanthus roseus cells. Extensive metabolic studies suggested parallel-branched brassinolide pathways, namely the early and late C-6 oxidation pathways [PMID 14502988]. It has proposed that the late C-6 oxidation pathway plays a predominant role in the light, whereas the early C-6 oxidation pathway is dominant in the dark [PMID 10982435]. Recent studies suggest that there is a crosstalk between these parallel pathways, implying that they are not totally autonomous. The operation of an early C-22 oxidation branch of the brassinosteroid biosynthetic pathway has also been demonstrated (see brassinosteroid biosynthesis II) [PMID 12376657]. Thus, brassinosteroid biosynthesis pathways are highly networked. The identification of Arabidopsis mutants defective in enzymes of the various branches of the brassinosteroids biosynthesis pathway has been instrumental in the elucidation of the many steps of the biosynthesis of those compounds. Those mutants often display a dwarf phenotype. Although the current evidence indicates that both the early and late C-6 oxidation pathways are common in the plant kingdom, as seen in plants such as rice, pea and zinnia [PMID 11161013, 12223591, 12445121], it appears that in tomato and tobacco the late C-6 oxidation pathway is predominant as endogenous brassinosteroids of these species comprise only members of this branch [PMID 11551544, 10631252, 9990098]. A putative brassinosteroid receptor has been described: BRI1 [PMID 11268216]. Although many of the genes encoding brassinosteroid biosynthetic enzymes have been cloned using brassinosteroid biosynthetic mutants, with the exception of the enzymes encoded by DWF4 and DET2, few have been expressed and purified.
